# Protein biosynthesis > organelle machinery > translation termination

Organism: Daucus carota
Source: MapMan bin assignment (PLAZA 5.0)

Protein biosynthesis > organelle machinery > translation termination > peptide chain release factor (PrfB) (3):
DCAR_013618, DCAR_025276, DCAR_030007

Protein biosynthesis > organelle machinery > translation termination > ribosome recycling factor (RRF) (3):
- DCAR_018421
- DCAR_002952
- DCAR_012481

Identifier: 17.7.5
Parent bin: Protein biosynthesis > organelle machinery
Child terms with annotated genes: Protein biosynthesis > organelle machinery > translation termination > peptide chain release factor (PrfB) (3); Protein biosynthesis > organelle machinery > translation termination > ribosome recycling factor (RRF) (3)
